# Amino sugar and nucleotide sugar metabolism - Leptospira gorisiae
KEGG pathway lgor00520
Organism: Leptospira gorisiae (Prokaryotes > Bacteria > Spirochaetota > Leptospira)
The steps and any description are KEGG's general ones. This genome's genes are matched to them by orthology.
Only part of this genome's gene assignments is listed here.
Class: Metabolism > Glycan biosynthesis and metabolism

UDP-MurNAc biosynthesis, Fru-6P => UDP-MurNAc (module M00995, partly present)
(1) D-Fructose 6-phosphate => D-Glucosamine 6-phosphate. L-Glutamine + D-Fructose 6-phosphate <=> L-Glutamate + D-Glucosamine 6-phosphate (R00768, EC 2.6.1.16). Catalysed by glutamine---fructose-6-phosphate transaminase (isomerizing): glmS (AB3N59_01830).
(2) D-Glucosamine 6-phosphate <=> alpha-D-Glucosamine 1-phosphate. Reaction R02060.
(3) alpha-D-Glucosamine 1-phosphate => N-Acetyl-alpha-D-glucosamine 1-phosphate. Reaction R05332.
(4) N-Acetyl-alpha-D-glucosamine 1-phosphate => UDP-N-acetyl-alpha-D-glucosamine. Reaction R00416.
(5) UDP-N-acetyl-alpha-D-glucosamine => UDP-N-acetyl-3-(1-carboxyvinyl)-D-glucosamine. Phosphoenolpyruvate + UDP-N-acetyl-alpha-D-glucosamine <=> UDP-N-acetyl-3-(1-carboxyvinyl)-D-glucosamine + Orthophosphate (R00660, EC 2.5.1.7). Catalysed by UDP-N-acetylglucosamine 1-carboxyvinyltransferase: murA (AB3N59_01115).
(6) UDP-N-acetyl-3-(1-carboxyvinyl)-D-glucosamine => UDP-N-acetylmuramate. UDP-N-acetylmuramate + NAD+ <=> UDP-N-acetyl-3-(1-carboxyvinyl)-D-glucosamine + NADH + H+ (R03191, EC 1.3.1.98). Catalysed by UDP-N-acetylmuramate dehydrogenase: murB (AB3N59_01660). Alternatively: UDP-N-acetylmuramate + NADP+ <=> UDP-N-acetyl-3-(1-carboxyvinyl)-D-glucosamine + NADPH + H+ (R03192, EC 1.3.1.98). Catalysed by UDP-N-acetylmuramate dehydrogenase: murB.

Further reactions
* alpha-D-Glucose => alpha-D-Glucose 6-phosphate. ATP + alpha-D-Glucose <=> ADP + alpha-D-Glucose 6-phosphate (R01786, EC 2.7.1.2). Catalysed by glucokinase: AB3N59_14010.
* D-Mannose 6-phosphate <=> D-Mannose 1-phosphate (R01818, EC 5.4.2.8). Catalysed by phosphomannomutase: glmM (AB3N59_01825).
* alpha-D-Galactose => alpha-D-Galactose 1-phosphate. ATP + alpha-D-Galactose <=> ADP + alpha-D-Galactose 1-phosphate (R01092, EC 2.7.1.6). Catalysed by galactokinase: galK (AB3N59_15740).
* UDP-glucose <=> UDP-alpha-D-galactose (R00291, EC 5.1.3.2). Catalysed by UDP-glucose 4-epimerase: galE (AB3N59_01595).
* alpha-D-Glucose 6-phosphate <=> beta-D-Fructose 6-phosphate (R02740, EC 5.3.1.9). Catalysed by glucose-6-phosphate isomerase: AB3N59_15735.
* alpha-D-Glucose 6-phosphate <=> D-Fructose 6-phosphate (R13199, EC 5.3.1.9). Catalysed by glucose-6-phosphate isomerase: AB3N59_15735.

Modules complete in this genome
* UDP-Glc biosynthesis, Glc => UDP-Glc (M00549)
* UDP-Galf biosynthesis, UDP-Glc => UDP-Galf (M01004)
* GDP-Man biosynthesis, Fru-6P => GDP-Man (M01000)
